Triacylglycerol biosynthesis in Saccharothrix saharensis

Class: Glycerolipid metabolism. Proteins placed by automatic annotation (unreviewed entries).

Member: diacylglycerol O-acyltransferase (EC 2.3.1.20). Genes: FHX81_1868 (A0A543J9Q9), FHX81_5236 (A0A543JJ31)
  an acyl-CoA + a 1,2-diacyl-sn-glycerol = a triacyl-sn-glycerol + CoA [RHEA:10868]
